Other glycan degradation - Komagataeibacter nataicola
KEGG pathway kna00511
Organism: Komagataeibacter nataicola (Prokaryotes > Bacteria > Alphaproteobacteria > Komagataeibacter)
Projected from a reference pathway through KEGG orthologs, so not all of it need apply to this organism.
Class: Metabolism > Glycan biosynthesis and metabolism

Genes
  B0W47_14560: beta-N-acetylhexosaminidase [K12373; EC 3.2.1.52]
  B0W47_15920: beta-N-acetylhexosaminidase [K12373; EC 3.2.1.52]
